glypican signaling pathway
Chinchilla lanigera, Rat Genome Database Pathway Ontology annotations

Glypicans are heparan sulfate proteoglycans represented by six families in mammals. They impact on a number of signaling pathways; the effect on signaling can be either inhibitory or stimulatory, depending on the context. They also appear to integrate directional cues important for neuronal migration, axon guidance and synapse formation.

Identifier: PW:0000658
Parent terms: is a proteoglycan signaling pathway
Evidence codes: ISO sequence orthology

Genes annotated directly: ISO from PID (36):
Gpc2, Gpc3, Lama1, Tgfb3, App, Mapk8, Tgfbr1, Gpc1, Fgf2, Smad2, Flt1, Prnp, Hck, Fgf7, Yes1, Lck, Slit2, Fyn, Mapk9, Fgr, Blk, Shh, Bmp4, Ptch1, Vegfa,
Mdk, Furin, Nrg1, Cripto, Serpinc1, Tgfb1, Lyn, Tgfb2, Fgfr1, Tgfbr2, Src
